Organism: Sphingobium algorifonticola. Proteins placed by automatic annotation (unreviewed entries).

Member: UDP-glucose 4-epimerase (EC 5.1.3.2). Genes: galE (ENE74_01315, A0A437JCE3)
  UDP-alpha-D-glucose = UDP-alpha-D-galactose [RHEA:22168]

Pathway: galactose metabolism (carbohydrate metabolism) in Sphingobium algorifonticola.
